AGORA2 Ruminiclostridium thermocellum ATCC 27405: Pentose phosphate pathway
Organism: Ruminiclostridium thermocellum ATCC 27405
11 reactions and 12 genes.

- alpha-D-Ribose 1-phosphate ⇌ alpha-D-Ribose 5-phosphate in the cytosol. Phosphopentomutase (EC 5.4.2.-, 5.4.2.2, 5.4.2.7), encoded by CTHE_RS03530.
- ATP + alpha-D-Ribose 5-phosphate ⇌ AMP + proton + 5-Phospho-alpha-D-ribose 1-diphosphate in the cytosol. Phosphoribosylpyrophosphate Synthetase (EC 2.7.6.1), encoded by CTHE_RS13720.
- alpha-D-Ribose 5-phosphate ⇌ D-ribulose 5-phosphate(2-) in the cytosol. Ribose-5-Phosphate Isomerase (EC 5.3.1.6), encoded by rpiB.
- D-ribulose 5-phosphate(2-) ⇌ D-xylulose 5-phosphate(2-) in the cytosol. Ribulose 5-Phosphate 3-Epimerase (EC 5.1.3.1), encoded by rpe.
- alpha-D-Ribose 5-phosphate + D-xylulose 5-phosphate(2-) ⇌ Glyceraldehyde 3-phosphate + Sedoheptulose 7-phosphate in the cytosol. Transketolase (EC 2.2.1.1), encoded by (CTHE_RS12730 or CTHE_RS14130) or (CTHE_RS14125 or CTHE_RS12725).
- 2-deoxy-D-ribose 5-phosphate(2-) ⇌ Acetaldehyde + Glyceraldehyde 3-phosphate in the cytosol. 2-Deoxy-D-ribose-5-phosphate acetaldehyde-lyase (EC 4.1.2.4), encoded by deoC or deoC.
- D-Erythrose 4-phosphate + D-xylulose 5-phosphate(2-) ⇌ D-Fructose 6-phosphate + Glyceraldehyde 3-phosphate in the cytosol. Transketolase (EC 2.2.1.1), encoded by (CTHE_RS14130 or CTHE_RS12730) or (CTHE_RS14125 or CTHE_RS12725).
- ATP + Sedoheptulose 7-phosphate → ADP + proton + Sedoheptulose 1,7-bisphosphate in the cytosol. ATPSedoheptulose 7-phosphate 1-phosphotransferase (EC 2.7.1.11), encoded by pfkA.
- Sedoheptulose 1,7-bisphosphate ⇌ Dihydroxyacetone phosphate + D-Erythrose 4-phosphate in the cytosol. Sedoheptulose 1,7-bisphosphate D-glyceraldehyde-3-phosphate-lyase (EC 4.1.2.13), encoded by fba.
- Nicotinamide adenine dinucleotide + xylitol ⇌ proton + Nicotinamide adenine dinucleotide - reduced + D-xylulose in the cytosol. Xylitol Dehydrogenase (D-Xyulose-Forming) (EC 1.1.1.9), encoded by CTHE_RS12735.
- 2-Deoxy-D-ribose 1-phosphate ⇌ 2-deoxy-D-ribose 5-phosphate(2-) in the cytosol. 2-Deoxy-D-Ribose 1-Phosphate 1, 5-Phosphomutase Ec:5.4.2.7, encoded by CTHE_RS03530.

Genes: deoC, fba, pfkA, CTHE_RS03530, CTHE_RS13720, rpe, rpiB, CTHE_RS12730, CTHE_RS14130, CTHE_RS14125, CTHE_RS12725, CTHE_RS12735